A KEGG organism pathway
Organism: Antarctobacter heliothermus (Prokaryotes > Bacteria > Alphaproteobacteria > Antarctobacter)
Projected from a reference pathway through KEGG orthologs, so not all of it need apply to this organism.

## Reaction sequence 1
1) 3-Phospho-D-glycerate => 3-Phosphonooxypyruvate. 3-Phospho-D-glycerate + NAD+ <=> 3-Phosphonooxypyruvate + NADH + H+ (R01513, EC 1.1.1.95). Catalysed by D-3-phosphoglycerate dehydrogenase / 2-oxoglutarate reductase: ANTHELSMS3_00929, ANTHELSMS3_01732, tkrA (ANTHELSMS3_02589), ANTHELSMS3_02668, ANTHELSMS3_04498, serA (ANTHELSMS3_01443).
2) 3-Phosphonooxypyruvate => O-Phospho-L-serine. O-Phospho-L-serine + 2-Oxoglutarate <=> 3-Phosphonooxypyruvate + L-Glutamate (R04173, EC 2.6.1.52). Catalysed by phosphoserine aminotransferase: serC (ANTHELSMS3_01442).
3) O-Phospho-L-serine => L-Serine. O-Phospho-L-serine + H2O <=> L-Serine + Orthophosphate (R00582, EC 3.1.3.3). Catalysed by phosphoserine phosphatase: serB (ANTHELSMS3_01229).

## Reaction sequence 2 (genes listed for only part of it)
1) Glycine => L-Serine. 5,10-Methylenetetrahydrofolate + Glycine + H2O <=> Tetrahydrofolate + L-Serine (R00945, EC 2.1.2.1). Catalysed by glycine hydroxymethyltransferase: glyA (ANTHELSMS3_00381).
2) L-Serine => Hydroxypyruvate. L-Serine + Glyoxylate <=> Hydroxypyruvate + Glycine (R00588, EC 2.6.1.45). Catalysed by alanine-glyoxylate transaminase / serine-glyoxylate transaminase / serine-pyruvate transaminase: ANTHELSMS3_04162, ANTHELSMS3_02619.
3) Hydroxypyruvate => D-Glycerate. D-Glycerate + NAD+ <=> Hydroxypyruvate + NADH + H+ (R01388, EC 1.1.1.29). Catalysed by glycerate dehydrogenase: hprA (ANTHELSMS3_02663).
4) D-Glycerate => 2-Phospho-D-glycerate. D-Glycerate + ATP <=> 2-Phospho-D-glycerate + ADP (R08572, EC 2.7.1.165). Catalysed by glycerate 2-kinase: ttuD (ANTHELSMS3_03204).
5) 2-Phospho-D-glycerate <=> Phosphoenolpyruvate. 2-Phospho-D-glycerate <=> Phosphoenolpyruvate + H2O (R00658, EC 4.2.1.11). Catalysed by enolase 1/2/3: eno (ANTHELSMS3_02875).
6) Phosphoenolpyruvate => Oxaloacetate. Reaction R00345. No gene is listed for this step.
7) Oxaloacetate => (S)-Malate. (S)-Malate + NAD+ <=> Oxaloacetate + NADH + H+ (R00342, EC 1.1.1.37). Catalysed by malate dehydrogenase: ANTHELSMS3_02124.
8) (S)-Malate => L-Malyl-CoA. Reaction R01256. No gene is listed for this step.
9) L-Malyl-CoA => Glyoxylate. L-Malyl-CoA <=> Acetyl-CoA + Glyoxylate (R00473, EC 4.1.3.24). Catalysed by malyl-CoA/(S)-citramalyl-CoA lyase: mcl1 (ANTHELSMS3_00280).
10) Glyoxylate => Glycine. Reaction R00588 (ANTHELSMS3_04162, ANTHELSMS3_02619), as in step 2 of reaction sequence 2.

## Further reactions
  Acetate <=> Acetyl phosphate. ATP + Acetate <=> ADP + Acetyl phosphate (R00315, EC 2.7.2.1). Catalysed by acetate kinase: ANTHELSMS3_03762, ANTHELSMS3_00855.
  Acetyl phosphate <=> Acetyl-CoA. Acetyl-CoA + Orthophosphate <=> CoA + Acetyl phosphate (R00230, EC 2.3.1.8). Catalysed by phosphate acetyltransferase: ANTHELSMS3_00854.
  Acetate <=> Acetyl-CoA. ATP + Acetate + CoA <=> AMP + Diphosphate + Acetyl-CoA (R00235, EC 6.2.1.1). Catalysed by acetyl-CoA synthetase: ANTHELSMS3_02257, ANTHELSMS3_03064, ANTHELSMS3_02522, ANTHELSMS3_05129, ANTHELSMS3_01784.
  (2R)-3-Sulfolactate => 3-Sulfopyruvate. (2R)-3-Sulfolactate + NAD+ <=> 3-Sulfopyruvate + NADH + H+ (R07136, EC 1.1.1.37). Catalysed by malate dehydrogenase: ANTHELSMS3_02124.
  Trimethylamine => 2-(Methylthio)ethanesulfonate. Trimethylamine + Coenzyme M <=> 2-(Methylthio)ethanesulfonate + Dimethylamine (R09124, EC 2.1.1.250). Catalysed by trimethylamine---corrinoid protein Co-methyltransferase: ANTHELSMS3_02783, ANTHELSMS3_03548, ANTHELSMS3_04512, ANTHELSMS3_04118, ANTHELSMS3_00321.
  Glycerone phosphate <=> D-Fructose 1,6-bisphosphate. D-Fructose 1,6-bisphosphate <=> Glycerone phosphate + D-Glyceraldehyde 3-phosphate (R01068, EC 4.1.2.13). Catalysed by fructose-bisphosphate aldolase, class I: fda (ANTHELSMS3_02818).
  D-Fructose 1,6-bisphosphate => D-Fructose 6-phosphate. D-Fructose 1,6-bisphosphate + H2O <=> D-Fructose 6-phosphate + Orthophosphate (R00762, EC 3.1.3.11). Catalysed by fructose-1,6-bisphosphatase I: fbp (ANTHELSMS3_01891); fructose-1,6-bisphosphatase II / sedoheptulose-1,7-bisphosphatase: glpX (ANTHELSMS3_02632).
  D-Fructose 6-phosphate => D-Fructose 1,6-bisphosphate. ATP + D-Fructose 6-phosphate <=> ADP + D-Fructose 1,6-bisphosphate (R00756, EC 2.7.1.11). Catalysed by 6-phosphofructokinase 2: pfkB (ANTHELSMS3_01111).
  L-Serine => 5,10-Methylenetetrahydromethanopterin. L-Serine + 5,6,7,8-Tetrahydromethanopterin <=> 5,10-Methylenetetrahydromethanopterin + Glycine + H2O (R09099, EC 2.1.2.1). Catalysed by glycine hydroxymethyltransferase: glyA.
  2-Phospho-D-glycerate <=> 3-Phospho-D-glycerate (R01518, EC 5.4.2.12). Catalysed by 2,3-bisphosphoglycerate-independent phosphoglycerate mutase: gpmI (ANTHELSMS3_01412).
  Formate => CO2. Formate + NAD+ <=> H+ + CO2 + NADH (R00519, EC 1.17.1.9). Catalysed by formate dehydrogenase major subunit: ANTHELSMS3_01985, fdhF (ANTHELSMS3_03741); formate dehydrogenase iron-sulfur subunit: ANTHELSMS3_03740; formate dehydrogenase subunit gamma: fdoI (ANTHELSMS3_03739); formate dehydrogenase beta subunit: ANTHELSMS3_04080.
  S-(Hydroxymethyl)glutathione => S-Formylglutathione. S-(Hydroxymethyl)glutathione + NAD+ <=> S-Formylglutathione + NADH + H+ (R06983, EC 1.1.1.284). Catalysed by S-(hydroxymethyl)glutathione dehydrogenase / alcohol dehydrogenase: ANTHELSMS3_01231.
  S-Formylglutathione => Formate. S-Formylglutathione + H2O <=> Formate + Glutathione (R00527, EC 3.1.2.12). Catalysed by S-formylglutathione hydrolase: fghA (ANTHELSMS3_01251).
  N-Methyl-L-glutamate => Formaldehyde. N-Methyl-L-glutamate + Acceptor + H2O <=> L-Glutamate + Formaldehyde + Reduced acceptor (R00609, EC 1.5.99.5). Catalysed by methylglutamate dehydrogenase subunit A: ANTHELSMS3_02207; methylglutamate dehydrogenase subunit B: ANTHELSMS3_02208; methylglutamate dehydrogenase subunit C: ANTHELSMS3_02209; methylglutamate dehydrogenase subunit D: ANTHELSMS3_02210.
  Dimethylamine => Methylamine. Dimethylamine + H2O + Electron-transferring flavoprotein <=> Methylamine + Formaldehyde + Reduced electron-transferring flavoprotein (R01588, EC 1.5.8.1). Catalysed by dimethylamine/trimethylamine dehydrogenase: ANTHELSMS3_00564.
  Trimethylamine => Dimethylamine. Trimethylamine + H2O + Electron-transferring flavoprotein <=> Dimethylamine + Formaldehyde + Reduced electron-transferring flavoprotein (R02511, EC 1.5.8.2). Catalysed by dimethylamine/trimethylamine dehydrogenase: ANTHELSMS3_00564.

## Compounds on the reference map, across all species
CO2; Pyruvate; Acetyl-CoA; Acetate; Oxaloacetate; Glycine; Glyoxylate; Formate; L-Serine; Formaldehyde; Phosphoenolpyruvate; L-Tyrosine; D-Fructose 6-phosphate; Tetrahydrofolate; Glycerone phosphate; D-Glyceraldehyde 3-phosphate; Methanol; 5,10-Methylenetetrahydrofolate; (S)-Malate; Hydroxypyruvate; Glycerone; 3-Phospho-D-glycerate; D-Ribulose 5-phosphate; Methylamine; Acetyl phosphate; D-Xylulose 5-phosphate; CO; D-Glycerate; 2-Oxoadipate; D-Fructose 1,6-bisphosphate; Tyramine; Dimethylamine; Trimethylamine; Sulfoacetaldehyde; 2-Phospho-D-glycerate; Methanofuran; Coenzyme F420; Formylmethanofuran; O-Phospho-L-serine; S-Formylglutathione; N-Methyl-L-glutamate; Reduced coenzyme F420; Trimethylamine N-oxide; 5,6,7,8-Tetrahydromethanopterin; 5-Formyl-5,6,7,8-tetrahydromethanopterin; Methane; 3-Phosphonooxypyruvate; Coenzyme M; 2-(Methylthio)ethanesulfonate; 5,10-Methenyltetrahydromethanopterin; L-Malyl-CoA; 5,10-Methylenetetrahydromethanopterin; 5-Methyl-5,6,7,8-tetrahydromethanopterin; Coenzyme B; 5-Amino-6-(1-D-ribitylamino)uracil; Coenzyme M 7-mercaptoheptanoylthreonine-phosphate heterodisulfide; 3-Sulfopyruvate; D-arabino-Hex-3-ulose 6-phosphate; (2R)-O-Phospho-3-sulfolactate; (2R)-3-Sulfolactate; S-(Hydroxymethyl)glutathione; (R)-(Homo)2-citrate; 2-Oxopimelate; 2-Oxosuberate; 7-Oxoheptanoic acid; 7-Mercaptoheptanoic acid; 7-Mercaptoheptanoylthreonine; (-)-threo-Iso(homo)2-citrate; (R)-(Homo)3-citrate; (-)-threo-Iso(homo)3-citrate; 5-Methyl-H4SPT; Tetrahydrosarcinapterin; Coenzyme F420-3; Coenzyme F420-1; Coenzyme F420-0; 7,8-Didemethyl-8-hydroxy-5-deazariboflavin; (2S)-Lactyl-2-diphospho-5'-guanosine; (2S)-2-Phospholactate; cis-(Homo)2-aconitate; cis-(Homo)3-aconitate; gamma-Glutamyltyramine; (5-Formylfuran-3-yl)methyl phosphate; [5-(Aminomethyl)furan-3-yl]methyl phosphate; [5-(Aminomethyl)furan-3-yl]methyl diphosphate; (4-{4-[2-(gamma-L-Glutamylamino)ethyl]phenoxymethyl}furan-2-yl)methanamine; 5-Amino-5-(4-hydroxybenzyl)-6-(D-ribitylimino)-5,6-dihydrouracil; Dehydro coenzyme F420-0; Enolpyruvoyl-2-diphospho-5'-guanosine

This pathway is Methane metabolism - Antarctobacter heliothermus.
KEGG pathway aht00680
Class: Metabolism > Energy metabolism

Methane is metabolized principally by methanotrophs and methanogens in the global carbon cycle. Methanotrophs consume methane as the only source of carbon, while methanogens produce methane as a metabolic byproduct. Methylotrophs, which are microorganisms that can obtain energy for growth by oxidizing one-carbon compounds, such as methanol and methane, are situated between methanotrophs and methanogens. Methanogens can obtain energy for growth by converting a limited number of substrates to methane under anaerobic conditions. Three types of methanogenic pathways are known: CO2 to methane, methanol to methane, and acetate to methane. Methanogens use 2-mercaptoethanesulfonate (CoM; coenzyme M) as the terminal methyl carrier in methanogenesis and have four enzymes for CoM biosynthesis. Coenzyme B-Coenzyme M heterodisulfide reductase (Hdr), requiring for the final reaction steps of methanogenic pathway, is divided into two types: cytoplasmic HdrABC in most methanogens and membrane-bound HdrED in Methanosarcina species. In methanotrophs and methyltrophs methane is oxidized to form formaldehyde, which is at the diverging point for further oxidation to CO2 for energy source and assimilation for biosynthesis. There are three pathways that convert formaldehyde to C2 or C3 compounds: serine pathway, ribulose monophosphate pathway, and xylulose monophosphate pathway. The first two pathways are found in prokaryotes and the third is found in yeast. As a special case of methylotrophs, various amines can be used as carbon sources in trimethylamine metabolism.

## Modules complete in this genome
  Serine biosynthesis, glycerate-3P => serine (M00020)

## Related pathways
  Glycolysis / Gluconeogenesis; Pentose phosphate pathway; Glycine, serine and threonine metabolism; Lysine biosynthesis; Glyoxylate and dicarboxylate metabolism; Riboflavin metabolism; Folate biosynthesis; Nitrogen metabolism; Sulfur metabolism
